MapMan bin: Redox homeostasis > tocopherol biosynthesis > gamma-tocopherol methyltransferase (VTE4/TMT)
Species: Arabidopsis thaliana
Database: MapMan bin assignment (PLAZA 5.0)
Identifier: 10.6.6
Parent bin: Redox homeostasis > tocopherol biosynthesis

Genes assigned to this bin (1):
- G-TMT (gamma-tocopherol methyltransferase)
